Organism: Cinara cedri. Proteins placed by automatic annotation (unreviewed entries).

Sub-pathway: 7,8-dihydroneopterin triphosphate from GTP
Step 1 of 1: GTP cyclohydrolase I (EC 3.5.4.16). Genes: CINCED_3A011445 (A0A5E4NB48)
  GTP + H2O = 7,8-dihydroneopterin 3'-triphosphate + formate + H(+) [RHEA:17473]

Pathway: 7,8-dihydroneopterin triphosphate biosynthesis (cofactor biosynthesis) in Cinara cedri.
